# Lipid metabolism > glycerolipid biosynthesis > diacylglycerol > phosphatidate phosphatase (LPP-beta)

Organism: Erigeron canadensis
Source: MapMan bin assignment (PLAZA 5.0)

Genes assigned to this bin (1):
- ECA233G4971

Identifier: 5.2.2.2
Parent bin: Lipid metabolism > glycerolipid biosynthesis > diacylglycerol
